# Enzyme classification > EC_4 lyases > EC_4.1 carbon-carbon lyase

Organism: Magnolia biondii
Source: MapMan bin assignment (PLAZA 5.0)

Genes assigned to this bin (4):
MBI05_g35511_MAGBIO, MBI05_g39186_MAGBIO, MBI07_g17048_MAGBIO, MBI15_g23051_MAGBIO

Identifier: 50.4.1
Parent bin: Enzyme classification > EC_4 lyases
